Organism: Angiostrongylus costaricensis. Proteins placed by automatic annotation (unreviewed entries).

Other members. Genes: ACOC_LOCUS9573 (A0A0R3PUJ1)

Pathway: phosphatidylcholine biosynthesis (phospholipid metabolism) in Angiostrongylus costaricensis.
